Organism: Homo sapiens

Predicted complexes listed under this subunit:
- GRM7, GRM4, [this subunit], CD99L2 [hu.MAP3]

Subunit: RNF111